Pathway: Amino sugar and nucleotide sugar metabolism - Simplicispira suum
KEGG pathway simp00520
Organism: Simplicispira suum (Prokaryotes > Bacteria > Betaproteobacteria > Simplicispira)
The steps and any description are KEGG's general ones. This genome's genes are matched to them by orthology.
Class: Metabolism > Glycan biosynthesis and metabolism

[UDP-MurNAc biosynthesis, Fru-6P => UDP-MurNAc (module M00995, complete in this genome)]
1. D-Fructose 6-phosphate => D-Glucosamine 6-phosphate. L-Glutamine + D-Fructose 6-phosphate <=> L-Glutamate + D-Glucosamine 6-phosphate (R00768, EC 2.6.1.16). Catalysed by glutamine---fructose-6-phosphate transaminase (isomerizing): glmS (C6571_10725).
2. D-Glucosamine 6-phosphate <=> alpha-D-Glucosamine 1-phosphate. alpha-D-Glucosamine 1-phosphate <=> D-Glucosamine 6-phosphate (R02060, EC 5.4.2.10). Catalysed by phosphoglucosamine mutase: C6571_00990.
3. alpha-D-Glucosamine 1-phosphate => N-Acetyl-alpha-D-glucosamine 1-phosphate. Acetyl-CoA + alpha-D-Glucosamine 1-phosphate <=> CoA + N-Acetyl-alpha-D-glucosamine 1-phosphate (R05332, EC 2.3.1.157). Catalysed by bifunctional UDP-N-acetylglucosamine pyrophosphorylase / glucosamine-1-phosphate N-acetyltransferase: glmU (C6571_10695).
4. N-Acetyl-alpha-D-glucosamine 1-phosphate => UDP-N-acetyl-alpha-D-glucosamine. UTP + N-Acetyl-alpha-D-glucosamine 1-phosphate <=> Diphosphate + UDP-N-acetyl-alpha-D-glucosamine (R00416, EC 2.7.7.23). Catalysed by bifunctional UDP-N-acetylglucosamine pyrophosphorylase / glucosamine-1-phosphate N-acetyltransferase: glmU.
5. UDP-N-acetyl-alpha-D-glucosamine => UDP-N-acetyl-3-(1-carboxyvinyl)-D-glucosamine. Phosphoenolpyruvate + UDP-N-acetyl-alpha-D-glucosamine <=> UDP-N-acetyl-3-(1-carboxyvinyl)-D-glucosamine + Orthophosphate (R00660, EC 2.5.1.7). Catalysed by UDP-N-acetylglucosamine 1-carboxyvinyltransferase: murA (C6571_11355).
6. UDP-N-acetyl-3-(1-carboxyvinyl)-D-glucosamine => UDP-N-acetylmuramate. UDP-N-acetylmuramate + NAD+ <=> UDP-N-acetyl-3-(1-carboxyvinyl)-D-glucosamine + NADH + H+ (R03191, EC 1.3.1.98). Catalysed by UDP-N-acetylmuramate dehydrogenase: C6571_14175. Alternatively: UDP-N-acetylmuramate + NADP+ <=> UDP-N-acetyl-3-(1-carboxyvinyl)-D-glucosamine + NADPH + H+ (R03192, EC 1.3.1.98). Catalysed by UDP-N-acetylmuramate dehydrogenase: C6571_14175.

[UDP-MurNAc biosynthesis, anhMurNAc => UDP-MurNAc (module M00996, complete in this genome)]
1. 1,6-Anhydro-N-acetyl-beta-muramate => N-Acetylmuramic acid 6-phosphate. ATP + 1,6-Anhydro-N-acetyl-beta-muramate + H2O <=> ADP + N-Acetylmuramic acid 6-phosphate (R12755, EC 2.7.1.170). Catalysed by anhydro-N-acetylmuramic acid kinase: C6571_10660.
2. N-Acetylmuramic acid 6-phosphate => N-Acetylmuramate. N-Acetylmuramic acid 6-phosphate + H2O <=> N-Acetylmuramate + Orthophosphate (R11785, EC 3.1.3.105). Catalysed by N-acetyl-D-muramate 6-phosphate phosphatase: C6571_02360.
3. N-Acetylmuramate => N-Acetylmuramic acid alpha-1-phosphate. N-Acetylmuramate + ATP <=> N-Acetylmuramic acid alpha-1-phosphate + ADP (R11024, EC 2.7.1.221). Catalysed by N-acetylmuramate 1-kinase: C6571_07025.
4. N-Acetylmuramic acid alpha-1-phosphate => UDP-N-acetylmuramate. N-Acetylmuramic acid alpha-1-phosphate + UTP <=> UDP-N-acetylmuramate + Diphosphate (R11025, EC 2.7.7.99). Catalysed by N-acetyl-alpha-D-muramate 1-phosphate uridylyltransferase: C6571_07825.

[UDP-Glc biosynthesis, Glc => UDP-Glc (module M00549, complete in this genome)]
1. alpha-D-Glucose => alpha-D-Glucose 6-phosphate. ATP + alpha-D-Glucose <=> ADP + alpha-D-Glucose 6-phosphate (R01786, EC 2.7.1.2). Catalysed by glucokinase: C6571_04390.
2. alpha-D-Glucose 6-phosphate <=> D-Glucose 1-phosphate. D-Glucose 1-phosphate <=> alpha-D-Glucose 6-phosphate (R00959, EC 5.4.2.2). Catalysed by phosphoglucomutase: C6571_12885.
3. D-Glucose 1-phosphate <=> UDP-glucose. UTP + D-Glucose 1-phosphate <=> Diphosphate + UDP-glucose (R00289, EC 2.7.7.9). Catalysed by UTP--glucose-1-phosphate uridylyltransferase: galU (C6571_12770).

[Further reactions]
* D-Mannose 6-phosphate <=> D-Mannose 1-phosphate (R01818, EC 5.4.2.8). Catalysed by phosphomannomutase: C6571_17040.
* UDP-glucose <=> UDP-alpha-D-galactose (R00291, EC 5.1.3.2). Catalysed by UDP-glucose 4-epimerase: galE (C6571_11440), C6571_12795.
* UDP-N-acetyl-alpha-D-glucosamine <=> UDP-N-acetyl-D-mannosamine (R00420, EC 5.1.3.14). Catalysed by UDP-N-acetylglucosamine 2-epimerase (non-hydrolysing): C6571_11445.
* N-Acetyl-D-glucosamine => N-Acetyl-alpha-D-glucosamine 1-phosphate. N-Acetyl-D-glucosamine + ATP <=> N-Acetyl-alpha-D-glucosamine 1-phosphate + ADP (R08968, EC 2.7.1.162, 2.7.1.-). Catalysed by N-acetylmuramate 1-kinase: C6571_07025.
* Chitobiose => N-Acetyl-D-glucosamine. Chitobiose + H2O <=> 2 N-Acetyl-D-glucosamine (R00022, EC 3.2.1.52). Catalysed by beta-N-acetylhexosaminidase: C6571_02910.
* alpha-D-Glucose 6-phosphate <=> beta-D-Fructose 6-phosphate (R02740, EC 5.3.1.9). Catalysed by glucose-6-phosphate isomerase: C6571_04380, C6571_12895.
* alpha-D-Glucose 6-phosphate <=> D-Fructose 6-phosphate (R13199, EC 5.3.1.9). Catalysed by glucose-6-phosphate isomerase: C6571_04380, C6571_12895.
* D-Glucose 1-phosphate => dTDP-glucose. dTTP + D-Glucose 1-phosphate <=> Diphosphate + dTDP-glucose (R02328, EC 2.7.7.24). Catalysed by glucose-1-phosphate thymidylyltransferase: rfbA (C6571_05070).
* D-Mannose => D-Mannose 6-phosphate. Protein N(pi)-phospho-L-histidine + D-Mannose <=> Protein histidine + D-Mannose 6-phosphate (R02630, EC 2.7.1.191). Catalysed by mannose PTS system EIIA component: C6571_06015.

[Modules complete in this genome]
* UDP-Glc biosynthesis, Glc => UDP-Glc (M00549)
* UDP-GlcNAc biosynthesis, prokaryotes, Fru-6P => UDP-GlcNAc (M00909)
* UDP-MurNAc biosynthesis, Fru-6P => UDP-MurNAc (M00995)
* UDP-MurNAc biosynthesis, anhMurNAc => UDP-MurNAc (M00996)
